AGORA2 Bacteroides plebeius M12 DSM 17135: Alanine and aspartate metabolism
Organism: Bacteroides plebeius M12 DSM 17135
9 reactions and 13 genes.

1. Alanine Racemase (ALAR), EC 5.1.1.1
   L-alanine <=> D-alanine  (cytosol)
   Genes: 484018.6.1227.peg

2. D-alanine--D-alanine ligase (EC 6.3.2.4) (ALAALA)
   2 D-alanine + ATP => ADP + D-Alanyl-D-alanine + H+ + phosphate  (cytosol)
   Genes: 484018.6.peg.3329

3. Argininosuccinate Lyase (ARGSL), EC 4.3.2.1
   N(omega)-(L-Arginino)succinate <=> L-arginine + Fumarate  (cytosol)
   Genes: 484018.6.3343_25.peg or 484018.6.823_26.peg

4. Argininosuccinate Synthase (ARGSS), EC 6.3.4.5
   L-aspartate + ATP + L-citrulline => AMP + N(omega)-(L-Arginino)succinate + H+ + Diphosphate  (cytosol)
   Genes: 484018.6.3388_23.peg

5. Asparagine Synthase (Glutamine-Hydrolysing) (ASNS1), EC 6.3.5.4
   L-aspartate + ATP + L-glutamine + H2O => AMP + L-asparagine + L-glutamate + H+ + Diphosphate  (cytosol)
   Genes: 484018.6.1936_11.peg

6. L-Asparagine Amidohydrolase / Cyanoamino Acid Metabolism / Nitrogen Metabolism Ec:3.5.1.1 Ec:3.5.1.38 (r0127)
   L-asparagine + H2O => L-aspartate + Ammonium  (cytosol)
   Genes: 484018.6.3017_16.peg

7. asparagine synthetase (ASNS2), EC 6.3.1.1
   L-aspartate + ATP + Ammonium => AMP + L-asparagine + H+ + Diphosphate  (cytosol)
   Genes: 484018.6.1713.peg

8. L-aspartase (ASPT), EC 4.3.1.1
   L-aspartate => Fumarate + Ammonium  (cytosol)
   Genes: 484018.6.peg.2084 or 484018.6.peg.2566

9. Aspartate Transaminase (ASPTA), EC 2.6.1.1
   2-Oxoglutarate + L-aspartate <=> L-glutamate + Oxaloacetate  (cytosol)
   Genes: 484018.6.1782.peg or 484018.6.2543.peg or 484018.6.28.peg